Histidine metabolism in Ruminococcaceae bacterium D16
Subsystem of AGORA2 Ruminococcaceae bacterium D16, a genome-scale metabolic model of Ruminococcaceae bacterium D16, version 2.01. It holds 15 reactions and 14 genes.

reaction | equation | compartment | EC | gene rule | PMID
ATP phosphoribosyltransferase | ATP + 5-Phospho-alpha-D-ribose 1-diphosphate → Diphosphate + 1-(5-Phosphoribosyl)-ATP | cytosol | 2.4.2.17 | 552398.3.257_2.peg or 552398.3.258_1.peg | -
phosphoribosyl-ATP pyrophosphatase | H2O + 1-(5-Phosphoribosyl)-ATP → H+ + Diphosphate + 1-(5-Phosphoribosyl)-AMP | cytosol | 3.6.1.31 | 552398.3.263_5_4.peg or 552398.3.264_5_4.peg | -
phosphoribosyl-AMP cyclohydrolase | H2O + 1-(5-Phosphoribosyl)-AMP → 1-(5-Phosphoribosyl)-5-[(5-phosphoribosylamino)methylideneamino]imidazole-4-carboxamide | cytosol | 3.5.4.19 | 552398.3.263_5_4.peg or 552398.3.264_5_4.peg | -
1-(5-phosphoribosyl)-5-[(5-phosphoribosylamino)methylideneamino)imidazole-4-carboxamide isomerase | 1-(5-Phosphoribosyl)-5-[(5-phosphoribosylamino)methylideneamino]imidazole-4-carboxamide ⇌ 5-[(5-phospho-1-deoxyribulos-1-ylamino)methylideneamino]-1-(5-phosphoribosyl)imidazole-4-carboxamide | cytosol | 5.3.1.16 | 552398.3.261_6.peg | -
Imidazole-glycerol-3-phosphate synthase | L-glutamine + 5-[(5-phospho-1-deoxyribulos-1-ylamino)methylideneamino]-1-(5-phosphoribosyl)imidazole-4-carboxamide → 5-Amino-1-(5-Phospho-D-ribosyl)imidazole-4-carboxamide + D-erythro-1-(Imidazol-4-yl)glycerol 3-phosphate + L-glutamate + H+ | cytosol | 2.4.2.- | 552398.3.260_7.peg | -
imidazoleglycerol-phosphate dehydratase | D-erythro-1-(Imidazol-4-yl)glycerol 3-phosphate → H2O + 3-(Imidazol-4-yl)-2-oxopropyl phosphate | cytosol | 4.2.1.19 | 552398.3.256_8.peg | -
Histidinol-phosphate aminotransferase (EC 2.6.1.9) | 2-Oxoglutarate + L-Histidinol phosphate ⇌ L-glutamate + 3-(Imidazol-4-yl)-2-oxopropyl phosphate | cytosol | 2.6.1.9 | 552398.3.255_9.peg | -
histidinol-phosphatase | H2O + L-Histidinol phosphate → L-Histidinol + phosphate | cytosol | 3.1.3.15 | - | -
histidinol dehydrogenase | H2O + L-Histidinol + 2 NAD+ → 3 H+ + L-histidine + 2 NADH | cytosol | 1.1.1.23 | 552398.3.259_15.peg | -
Histidase | L-histidine → Ammonium + Urocanate | cytosol | 4.3.1.3 | 552398.3.peg.1503 | -
Urocanase | H2O + Urocanate → 4-Imidazolone-5-propanoate | cytosol | 4.2.1.49 | 552398.3.peg.1495 | -
Imidazolonepropionase | 4-Imidazolone-5-propanoate + H2O → N-Formimidoyl-L-glutamate + H+ | cytosol | 3.5.2.7 | 552398.3.peg.1496 | -
L-histidinol:NAD+ oxidoreductase | L-Histidinol + NAD+ ⇌ H+ + L-Histidinal + NADH | cytosol | - | 552398.3.peg.259 | -
L-histidinal:NAD+ oxidoreductase | H2O + L-Histidinal + NAD+ → 2 H+ + L-histidine + NADH | cytosol | - | 552398.3.peg.259 | -
Imidazole Acetaldeyde Dehydrogenase | H2O + imidazole-4-acetaldehyde + NAD+ → 2 H+ + imidazol-4-ylacetate + NADH | cytosol | 1.2.1.3 | 552398.3.peg.1089 | -